# Monobactam biosynthesis - Gordonia rubripertincta
KEGG pathway gru00261
Organism: Gordonia rubripertincta (Prokaryotes > Bacteria > Actinomycetota > Gordonia)
Derived from the reference map by orthology, which does not show that the pathway is active here.
Class: Metabolism > Biosynthesis of other secondary metabolites

Reactions:
  L-4-Hydroxyphenylglycine + L-Arginine + L-Serine => Nocardicin G. 5 ATP + 3 L-4-Hydroxyphenylglycine + L-Arginine + L-Serine + H2O <=> 5 AMP + 5 Diphosphate + Nocardicin G + L-4-Hydroxyphenylglycyl-L-arginine (R10880). Catalysed by MbtH protein: GCWB2_18850, GCWB2_18925, GCWB2_18935.
  L-Aspartate => 4-Phospho-L-aspartate. ATP + L-Aspartate <=> ADP + 4-Phospho-L-aspartate (R00480, EC 2.7.2.4). Catalysed by aspartate kinase: ask (GCWB2_02335).
  Sulfate => Adenylyl sulfate. ATP + Sulfate <=> Diphosphate + Adenylyl sulfate (R00529, EC 2.7.7.4). Catalysed by bifunctional enzyme CysN/CysC: cysNC2 (GCWB2_07790), cysNC1 (GCWB2_04250); sulfate adenylyltransferase subunit 1: cysNC3 (GCWB2_16470); sulfate adenylyltransferase subunit 2: cysD2 (GCWB2_07785), cysD3 (GCWB2_16465), cysD1 (GCWB2_04245).
  Pyruvate + L-Aspartate 4-semialdehyde => (2S,4S)-4-Hydroxy-2,3,4,5-tetrahydrodipicolinate. L-Aspartate 4-semialdehyde + Pyruvate <=> (2S,4S)-4-Hydroxy-2,3,4,5-tetrahydrodipicolinate + H2O (R10147, EC 4.3.3.7). Catalysed by 4-hydroxy-tetrahydrodipicolinate synthase: dapA (GCWB2_14375).
  (2S,4S)-4-Hydroxy-2,3,4,5-tetrahydrodipicolinate => 2,3,4,5-Tetrahydrodipicolinate. 2,3,4,5-Tetrahydrodipicolinate + NAD+ + H2O <=> (2S,4S)-4-Hydroxy-2,3,4,5-tetrahydrodipicolinate + NADH + H+ (R04198, EC 1.17.1.8). Catalysed by 4-hydroxy-tetrahydrodipicolinate reductase: GCWB2_21610, dapB (GCWB2_14445).
  (2S,4S)-4-Hydroxy-2,3,4,5-tetrahydrodipicolinate => 2,3,4,5-Tetrahydrodipicolinate. 2,3,4,5-Tetrahydrodipicolinate + NADP+ + H2O <=> (2S,4S)-4-Hydroxy-2,3,4,5-tetrahydrodipicolinate + NADPH + H+ (R04199, EC 1.17.1.8). Catalysed by 4-hydroxy-tetrahydrodipicolinate reductase: GCWB2_21610, dapB.

Other genes on the map:
  asd (GCWB2_02340): Aspartate-semialdehyde dehydrogenase [K00133; EC 1.2.1.11]
